Coenzyme metabolism > molybdenum cofactor biosynthesis > modification > molybdopterin sulfurase (ABA3)
Arabidopsis thaliana, MapMan bin assignment (PLAZA 5.0)

Identifier: 7.1.4.1
Parent bin: Coenzyme metabolism > molybdenum cofactor biosynthesis > modification

Genes assigned to this bin (1):
- ABA3 (molybdenum cofactor sulfurase (LOS5) (ABA3))
